DTTP biosynthesis in Caenorhabditis latens

Class: Pyrimidine metabolism. Proteins placed by automatic annotation (unreviewed entries).

Other members. Genes: FL83_12380 (A0A261BT44)
